# Proteasome - Stereum hirsutum
KEGG pathway shs03050
Organism: Stereum hirsutum (Eukaryotes > Fungi > Basidiomycetes > Agaricomycetes)
The steps and any description are KEGG's general ones. This genome's genes are matched to them by orthology.
Class: Genetic Information Processing > Folding, sorting and degradation

The proteasome is a protein-destroying apparatus involved in many essential cellular functions, such as regulation of cell cycle, cell differentiation, signal transduction pathways, antigen processing for appropriate immune responses, stress signaling, inflammatory responses, and apoptosis. It is capable of degrading a variety of cellular proteins in a rapid and timely fashion and most substrate proteins are modified by ubiquitin before their degradation by the proteasome. The proteasome is a large protein complex consisting of a proteolytic core called the 20S particle and ancillary factors that regulate its activity in various ways. The most common form is the 26S proteasome containing one 20S core particle and two 19S regulatory particles that enable the proteasome to degrade ubiquitinated proteins by an ATP-dependent mechanism. Another form is the immunoproteasome containing two 11S regulatory particles, PA28 alpha and PA28 beta, which are induced by interferon gamma under the conditions of intensified immune response. Other regulatory particles include PA28 gamma and PA200. Although PA28 gamma also belongs to a family of activators of the 20S proteasome, it is localized within the nucleus and forms a homoheptamer. PA28 gamma has been implicated in the regulation of cell cycle progression and apoptosis. PA200 has been identified as a large nuclear protein that stimulates proteasomal hydrolysis of peptides.

## Genes
* STEHIDRAFT_100726: 20S proteasome subunit beta 3 [K02735; EC 3.4.25.1]
* STEHIDRAFT_103343: 26S proteasome regulatory complex ATPase RPT6 [K03066]
* STEHIDRAFT_104122: adhesion regulating molecule [K06691]
* STEHIDRAFT_104525: proteasome subunit alpha type 4 [K02728; EC 3.4.25.1]
* STEHIDRAFT_118723: PCI-domain-containing protein [K03037]
* STEHIDRAFT_118783: Mov34-domain-containing protein [K03038]
* STEHIDRAFT_119000: 26S proteasome subunit P45 [K03063]
* STEHIDRAFT_120563: hypothetical protein [K02725; EC 3.4.25.1]
* STEHIDRAFT_122169: proteasome subunit [K02732; EC 3.4.25.1]
* STEHIDRAFT_123893: hypothetical protein [K06699]
* STEHIDRAFT_124924: 26S proteasome regulatory complex non-ATPase subcomplex Rpn1 subunit [K03028]
* STEHIDRAFT_125695: proteasome endopeptidase complex beta subunit [K02736; EC 3.4.25.1]
* STEHIDRAFT_126321: hypothetical protein [K10881]
* STEHIDRAFT_149579: 26S proteasome subunit P45 [K03061]
* STEHIDRAFT_151927: 26S proteasome regulatory complex non-ATPase subcomplex Rpn2/Psmd1 subunit [K03032]
* STEHIDRAFT_152570: 26S proteasome subunit P45 [K03062]
* STEHIDRAFT_155919: proteasome-domain-containing protein [K02726; EC 3.4.25.1]
* STEHIDRAFT_164579: proteasome activator pa28 REG alpha/beta subunit [K06698]
* STEHIDRAFT_164923: hypothetical protein [K06699]
* STEHIDRAFT_165941: PCI-domain-containing protein [K03036]
* STEHIDRAFT_172686: 26S proteasome regulatory complex ATPase RPT4 [K03064]
* STEHIDRAFT_30791: hypothetical protein [K03029]
* STEHIDRAFT_47088: hypothetical protein [K03035]
* STEHIDRAFT_52754: diphenol oxidase-A2 [K03033]
* STEHIDRAFT_54138: N-terminal nucleophile aminohydrolase [K02738; EC 3.4.25.1]
* STEHIDRAFT_58506: 26S proteasome subunit P45 [K03065]
* STEHIDRAFT_63480: proteasome subunit alpha type 5 [K02729; EC 3.4.25.1]
* STEHIDRAFT_74339: N-terminal nucleophile aminohydrolase [K02737; EC 3.4.25.1]
* STEHIDRAFT_77606: hypothetical protein [K06700]
* STEHIDRAFT_77617: 20S proteasome subunit [K02727; EC 3.4.25.1]
* STEHIDRAFT_82047: 20S proteasome subunit [K02739; EC 3.4.25.1]
* STEHIDRAFT_82249: hypothetical protein [K03039]
* STEHIDRAFT_86036: hypothetical protein [K06693]
* STEHIDRAFT_89555: proteasome maturation factor UMP1 [K11599]
* STEHIDRAFT_93042: N-terminal nucleophile aminohydrolase [K02731; EC 3.4.25.1]
* STEHIDRAFT_95557: 20S proteasome subunit [K02725; EC 3.4.25.1]
* STEHIDRAFT_95714: Mov34-domain-containing protein [K03030]
* STEHIDRAFT_95803: proteasome 26S subunit [K03031]
* STEHIDRAFT_96822: 20S proteasome subunit [K02734; EC 3.4.25.1]
* STEHIDRAFT_99001: proteasome subunit iota [K02730; EC 3.4.25.1]

## Related pathways
* Ubiquitin mediated proteolysis
